AGORA2 Leuconostoc pseudomesenteroides ERR2221296: Phenylalanine metabolism
Organism: Leuconostoc pseudomesenteroides ERR2221296
8 reactions and 8 genes.
Reactions are grouped by the subsystem they have in other AGORA2 strains.

1. 3-deoxy-D-arabino-heptulosonate 7-phosphate synthetase, EC 4.1.2.15
   D-Erythrose 4-phosphate + H2O + Phosphoenolpyruvate => 2-Dehydro-3-deoxy-D-arabino-heptonate 7-phosphate + phosphate  (cytoplasm)
   Genes: unknown genes and ERR2221296.contigs.RAST.CDS.2290

2. 3-dehydroquinate synthase, EC 4.2.3.4
   2-Dehydro-3-deoxy-D-arabino-heptonate 7-phosphate => 3-Dehydroquinate + phosphate  (cytoplasm)
   Genes: ERR2221296.contigs.RAST.CDS.2291

3. 3-dehydroquinate dehydratase, irreversible, EC 4.2.1.10
   3-Dehydroquinate => 3-Dehydroshikimate + H2O  (cytoplasm)
   Genes: ERR2221296.contigs.RAST.CDS.2297

4. shikimate dehydrogenase, EC 1.1.1.25
   3-Dehydroshikimate + H+ + NADPH <=> NADP+ + Shikimate  (cytoplasm)
   Genes: ERR2221296.contigs.RAST.CDS.2289

5. shikimate kinase, EC 2.7.1.71
   ATP + Shikimate => ADP + H+ + Shikimate 5-phosphate  (cytoplasm)
   Genes: ERR2221296.contigs.RAST.CDS.2295

6. 3-phosphoshikimate 1-carboxyvinyltransferase, EC 2.5.1.19
   Phosphoenolpyruvate + Shikimate 5-phosphate <=> 5-O-(1-Carboxyvinyl)-3-phosphoshikimate + phosphate  (cytoplasm)
   Genes: ERR2221296.contigs.RAST.CDS.2293

7. chorismate synthase, EC 4.2.3.5
   5-O-(1-Carboxyvinyl)-3-phosphoshikimate => chorismate + phosphate  (cytoplasm)
   Genes: ERR2221296.contigs.RAST.CDS.2292

8. Phenylalanine Transaminase, EC 2.6.1.1, 2.6.1.42, 2.6.1.5, 2.6.1.57, 2.6.1.58, 2.6.1.9
   2-Oxoglutarate + L-phenylalanine <=> L-glutamate + keto-phenylpyruvate  (cytoplasm)
   Genes: ERR2221296.contigs.RAST.CDS.504 and unknown gene

Genes: ERR2221296.contigs.RAST.CDS.2292, ERR2221296.contigs.RAST.CDS.2290, ERR2221296.contigs.RAST.CDS.2291, ERR2221296.contigs.RAST.CDS.2297, ERR2221296.contigs.RAST.CDS.504, ERR2221296.contigs.RAST.CDS.2293, ERR2221296.contigs.RAST.CDS.2289, ERR2221296.contigs.RAST.CDS.2295